Heme O biosynthesis in Antricoccus suffuscus

Class: Porphyrin-containing compound metabolism. Proteins placed by automatic annotation (unreviewed entries).

Sub-pathway: heme O from protoheme
Step 1 of 1: heme o synthase (EC 2.5.1.141). Genes: ctaB (CLV47_102423, A0A2T1A554)
  heme b + (2E,6E)-farnesyl diphosphate + H2O = Fe(II)-heme o + diphosphate [RHEA:28070]
